Glycolysis in Cimex lectularius

Class: Carbohydrate degradation. Proteins placed by automatic annotation (unreviewed entries).

Sub-pathway: D-glyceraldehyde 3-phosphate and glycerone phosphate from D-glucose
Step 1 of 4: hexokinase (EC 2.7.1.1); glucokinase (EC 2.7.1.2); mannokinase (EC 2.7.1.7). Genes: LOC106661784 (A0A8I6R8F9)
  D-glucose + ATP = D-glucose 6-phosphate + ADP + H(+) [RHEA:17825]
  a D-hexose + ATP = a D-hexose 6-phosphate + ADP + H(+) [RHEA:22740]
  D-fructose + ATP = D-fructose 6-phosphate + ADP + H(+) [RHEA:16125]
  D-mannose + ATP = D-mannose 6-phosphate + ADP + H(+) [RHEA:11028]
Step 2 of 4: glucose-6-phosphate isomerase (EC 5.3.1.9). Genes: pgi (A0A8I6SDA9)
  alpha-D-glucose 6-phosphate = beta-D-fructose 6-phosphate [RHEA:11816]
Step 3 of 4: 6-phosphofructokinase (EC 2.7.1.11). Genes: LOC106665081 (A0A8I6RIC5)
  beta-D-fructose 6-phosphate + ATP = beta-D-fructose 1,6-bisphosphate + ADP + H(+) [RHEA:16109]
Step 4 of 4: fructose-bisphosphate aldolase (EC 4.1.2.13). Genes: LOC106673874 (A0A8I6SC55)
  beta-D-fructose 1,6-bisphosphate = D-glyceraldehyde 3-phosphate + dihydroxyacetone phosphate [RHEA:14729]

Sub-pathway: D-glyceraldehyde 3-phosphate from glycerone phosphate
Step 1 of 1: triose-phosphate isomerase (EC 5.3.1.1). Genes: LOC106667403 (A0A8I6RQS4), LOC106670385 (A0A8I6S3F1)
  D-glyceraldehyde 3-phosphate = dihydroxyacetone phosphate [RHEA:18585]

Sub-pathway: pyruvate from D-glyceraldehyde 3-phosphate
Step 1 of 5: glyceraldehyde-3-phosphate dehydrogenase (phosphorylating) (EC 1.2.1.12); glyceraldehyde-3-phosphate dehydrogenase (NAD(P)(+)) (phosphorylating) (EC 1.2.1.59). Genes: LOC106662283 (A0A8I6RGR5)
  D-glyceraldehyde 3-phosphate + phosphate + NAD(+) = (2R)-3-phospho-glyceroyl phosphate + NADH + H(+) [RHEA:10300]
Step 2 of 5: phosphoglycerate kinase (EC 2.7.2.3). Genes: LOC106669220 (A0A8I6SGZ5)
  (2R)-3-phosphoglycerate + ATP = (2R)-3-phospho-glyceroyl phosphate + ADP [RHEA:14801]
Step 5 of 5: pyruvate kinase (EC 2.7.1.40). Genes: LOC106664288 (A0A8I6RFQ2), LOC106669456 (A0A8I6RXZ2)
  pyruvate + ATP = phosphoenolpyruvate + ADP + H(+) [RHEA:18157]

Not placed at a step:
Other members. Genes: LOC106662117 (A0A8I6R9B7), LOC106673814 (A0A8I6S8W1)
